Organism: Candidatus Neomicrothrix parvicella RN1. Proteins placed by automatic annotation (unreviewed entries).

Other members. Genes: BN381_70043 (R4Z365)

Pathway: phosphatidylethanolamine biosynthesis (phospholipid metabolism) in Candidatus Neomicrothrix parvicella RN1.
